Organism: Davidia involucrata
Source: MapMan bin assignment (PLAZA 5.0)

Genes assigned to this bin (1):
- Dinv15756

MapMan bin: Protein biosynthesis > ribosome biogenesis > rRNA biosynthesis > ITS1 rRNA removal > pre-rRNA cleavage factor (SLX9)
Identifier: 17.1.1.8.2
Parent bin: Protein biosynthesis > ribosome biogenesis > rRNA biosynthesis > ITS1 rRNA removal
